(R,R)-butane-2,3-diol biosynthesis in Oenococcus kitaharae DSM 17330

Class: Polyol metabolism. Proteins placed by automatic annotation (unreviewed entries).

Sub-pathway: (R,R)-butane-2,3-diol from pyruvate
Step 2 of 3: acetolactate decarboxylase (EC 4.1.1.5). Genes: OKIT_0265 (G9WIU1)
  (2S)-2-acetolactate + H(+) = (R)-acetoin + CO2 [RHEA:21580]
